D-alanine biosynthesis in Mobiluncus mulieris ATCC 35239

Class: Amino-acid biosynthesis. Proteins placed by automatic annotation (unreviewed entries).

Sub-pathway: D-alanine from L-alanine
Step 1 of 1: alanine racemase (EC 5.1.1.1). Genes: alr (HMPREF0580_2150, E0QTD5)
  L-alanine = D-alanine [RHEA:20249]
